AGORA2 Bifidobacterium adolescentis ERR2230053: Vitamin B2 metabolism
Organism: Bifidobacterium adolescentis ERR2230053
7 reactions and 10 genes.

reaction | equation | compartment | EC | gene rule | PMID
DHPPDA: diaminohydroxyphosphoribosylaminopyrimidine deaminase | 2,5-Diamino-6-hydroxy-4-(5-phosphoribosylamino)-pyrimidine + H2O + H+ => 5-Amino-6-(5-phosphoribosylamino)uracil + Ammonium | cytosol | 3.5.4.26 | ERR2230053.contigs.RAST.CDS.3041 and ERR2230053.contigs.RAST.CDS.3041 | -
APRAUR: 5-amino-6-(5-phosphoribosylamino)uracil reductase | 5-Amino-6-(5-phosphoribosylamino)uracil + H+ + NADPH => 5-Amino-6-(5-phosphoribitylamino)uracil + NADP+ | cytosol | 1.1.1.193 | ERR2230053.contigs.RAST.CDS.3041 | -
FERO: Ferroxidase | 4 Fe2+ + 4 H+ + O2 => 4 Fe3+ + 2 H2O | cytosol | 1.16.3.1 | ERR2230053.contigs.RAST.CDS.1244 | -
GTPDPK: GTP diphosphokinase | ATP + GTP => AMP + Guanosine 3-diphosphate 5-triphosphate + H+ | cytosol | 2.7.6.5 | (ERR2230053.contigs.RAST.CDS.1423 or ERR2230053.contigs.RAST.CDS.2721) or (ERR2230053.contigs.RAST.CDS.2690 or ERR2230053.contigs.RAST.CDS.102) | -
NTD5_a: 5-Nucleotidase (dTMP) | H2O + NMN => phosphate + N-Ribosylnicotinamide | cytosol | 3.1.3.35, 3.1.3.5, 3.1.3.89 | ERR2230053.contigs.RAST.CDS.747 or ERR2230053.contigs.RAST.CDS.1656 | -
RBFK: Riboflavin Kinase | ATP + Riboflavin => ADP + FMN + H+ | cytosol | 2.7.1.26 | (ERR2230053.contigs.RAST.CDS.1564 or ERR2230053.contigs.RAST.CDS.3095) and (ERR2230053.contigs.RAST.CDS.1564 or ERR2230053.contigs.RAST.CDS.3095) | -
FMNAT: FMN Adenylyltransferase | ATP + FMN + H+ => FAD + Diphosphate | cytosol | 2.7.7.2 | (ERR2230053.contigs.RAST.CDS.3095 or ERR2230053.contigs.RAST.CDS.1564) and (ERR2230053.contigs.RAST.CDS.1564 or ERR2230053.contigs.RAST.CDS.3095) | -

Genes: ERR2230053.contigs.RAST.CDS.3041, ERR2230053.contigs.RAST.CDS.1244, ERR2230053.contigs.RAST.CDS.3095, ERR2230053.contigs.RAST.CDS.1564, ERR2230053.contigs.RAST.CDS.1423, ERR2230053.contigs.RAST.CDS.2721, ERR2230053.contigs.RAST.CDS.2690, ERR2230053.contigs.RAST.CDS.102, ERR2230053.contigs.RAST.CDS.747, ERR2230053.contigs.RAST.CDS.1656